Galactose metabolism in Clostridium hydrogeniformans DSM 21757
Subsystem of EMBL GEMs Clostridium hydrogeniformans DSM 21757, a genome-scale metabolic model of Clostridium hydrogeniformans DSM 21757. It holds 4 reactions and 2 genes.
The model file names no subsystems; reactions are grouped by the subsystem or pathway that their identifiers have in BiGG, VMH, KEGG or MetaCyc, so a group may be only a fragment of its pathway.

- Alpha-D-Galactose 1-phosphate + H+ + UTP <-> Diphosphate + UDPgalactose in the cytosol. Galactose 1 phosphate uridylyltransferase (EC 2.7.7.64), encoded by WP_027632853.1.
- H2O + Raffinose -> D-Galactose + Sucrose in the cytosol. Raffinose galactohydrolase (EC 3.2.1.22), encoded by WP_027633528.1.
- H2O + Tryptophanyl-beta-D-glucuronide -> D-Glucuronate + H+ + L-Tryptophan in the cytosol. Beta-glucuronidase (tryptophanyl), no gene assigned.
- L-Tryptophan + UDP-D-glucuronate <-> UDP + Tryptophanyl-beta-D-glucuronide in the cytosol. Glucuronosyltransferase (tryptophanyl), no gene assigned.

Genes: WP_027632853.1, WP_027633528.1